aerobic respiration III (alternative oxidase pathway)

Organism: Prunus avium
Source: SweetcherryCyc enzyme list, placed on PMN pathways by enzyme name (computationally predicted pathway/genome database)

Identifier: PWY-4302
Synonyms: aerobic respiration -- electron donor III; alternative oxidase pathway
Pathway class: Aerobic Respiration; Electron Transfer Chains
Evidence in the reference record: computational

Summary (from the reference record of this pathway):
The alternative terminal oxidase pathway is found in the mitochondrial respiratory chain of plants (also known as the electron transport chain, or ETC), as well as some fungi and protists [PMID 9349280, 9426242, 12228600, 10981696, 11405094], but is absent from animal mitochondria. Unlike the cytochrome respiratory pathway (see aerobic respiration I (cytochrome c)), the alternative pathway is not coupled to synthesis of ATP and is not inhibited by cyanide. It is however inhibited by substituted hydroxamic acids such as salicylhydroxamic acid (SHAM) and n-propyl-gallate. Alternative oxidase (AOX) activity was first described as oxygen consumption in the presence of cyanide from the study of lily pollen and was later found in high levels in the thermogenic inflorescences of the unusual group of plants belonging to the family Araceae. In this family AOX allows rapid, uncoupled respiration, leading to a characteristic heating of the inflorescence. This process, also known as thermogenesis, uses the heat produced during flowering to volatize a compound that attracts pollinating insects. In other, more typical plant species, AOX activity has been proposed to be involved in response to oxidative stress. There, AOX would be used to minimize the formation of reactive oxygen species by preventing the overreduction of the ETC. The pathway has drawn special interest as a target for anti-parasite therapeutics since it was shown to play a key role in the respiration of the trypanosome, better known as the causative agent of African sleeping sickness [PMID 7581322]. The alternative pathway branches from the cytochrome pathway in the inner mitochondrial membrane at the ubiquinone pool and passes electrons to a single terminal oxidase, the alternative oxidase. This protein reduces molecular oxygen to water in a single four-electron transfer step. The electron transport through the alternative oxidase from ubiquinone to water does not contribute to the transmembrane potential and wastes two of the three coupling sites that are part of the cytochrome pathway. Some energy production is nevertheless achieved through the phosphorylating potential of NADH dehydrogenase (complex I) [PMID 15012279]. Note: The existence of this pathway in poplar has been computationally predicted. A preliminary review by a curator, based on various criteria, indicates that the pathway might be relevant in poplar. Nevertheless, the existence of this pathway in poplar has not been experimentally verified. For more information on the pathway please refer to the corresponding PlantCyc pathway linked to this page.

Steps:
1. 5 H+ [in] + NADH [in] + a ubiquinone <=> 4 H+ [out] + NAD+ [in] + a ubiquinol (EC 7.1.1.2; NADH-DEHYDROG-A-RXN; location: inner membrane (sensu Gram-negative Bacteria))
   enzyme: NADH:ubiquinone oxidoreductase (H+-transporting), encoded by PAV_SC0000636.1_G120.1.MK, PAV_SC0006916.1_G020.1.MK, PAV_SC0000740.1_G310.1.MK, PAV_SC0000793.1_G040.1.MK, PAV_SC0000793.1_G050.1.MK, PAV_SC0000793.1_G100.1.MK, PAV_SC0000091.1_G470.1.MK, PAV_SC0000093.1_G480.1.MK, PAV_SC0000832.1_G430.1.BR, PAV_SC0009913.1_G010.1.BR, PAV_SC0000099.1_G540.1.MK, PAV_SC0000893.1_G1160.1.MK, PAV_SC0001003.1_G250.1.MK, PAV_SC0001109.1_G060.1.MK, PAV_SC0000142.1_G100.1.MK, PAV_SC0001218.1_G160.1.MK, PAV_SC0001248.1_G220.1.MK, PAV_SC0001405.1_G1700.1.MK, PAV_SC0001608.1_G010.1.MK, PAV_SC0000260.1_G610.1.MK, PAV_SC0001801.1_G690.1.MK, PAV_SC0000351.1_G230.1.MK, PAV_SC0001877.1_G560.1.MK, PAV_SC0002055.1_G170.1.MK, PAV_SC0002181.1_G080.1.MK, PAV_SC0000383.1_G400.1.MK, PAV_SC0002208.1_G890.1.MK, PAV_SC0002233.1_G270.1.MK, PAV_SC0002271.1_G340.1.MK, PAV_SC0002286.1_G010.1.MK, PAV_SC0002318.1_G540.1.MK, PAV_SC0002445.1_G050.1.MK, PAV_SC0000532.1_G100.1.MK, PAV_SC0000546.1_G530.1.MK, PAV_SC0003326.1_G070.1.MK, PAV_SC0005949.1_G010.1.MK, PAV_SC0004290.1_G080.1.MK
   enzyme: NADH:ubiquinone oxidoreductase, encoded by PAV_SC0000638.1_G600.1.MK, PAV_SC0000663.1_G320.1.MK, PAV_SC0000370.1_G410.1.MK, PAV_SC0002009.1_G370.1.MK, PAV_SC0002360.1_G600.1.MK, PAV_SC0000598.1_G560.1.MK
2. 2 ubiquinol + dioxygen [in] => 2 ubiquinone + 2 H2O [in] (EC 1.10.3.11; RXN-6883)
   enzyme: ubiquinol:oxygen oxidoreductase, encoded by PAV_SC0001084.1_G150.1.MK, PAV_SC0001267.1_G090.1.MK, PAV_SC0000207.1_G1310.1.MK, PAV_SC0000207.1_G1330.1.MK, PAV_SC0000207.1_G1340.1.MK
3. a ubiquinone + succinate [in] => a ubiquinol + fumarate [in] (EC 1.3.5.1; SUCCINATE-DEHYDROGENASE-UBIQUINONE-RXN; location: inner membrane (sensu Gram-negative Bacteria))
   enzyme: succinate:quinone oxidoreductase, encoded by PAV_SC0000858.1_G130.1.MK, PAV_SC0001309.1_G420.1.MK, PAV_SC0000216.1_G1190.1.MK

Genes (51): PAV_SC0000636.1_G120.1.MK, PAV_SC0000638.1_G600.1.MK, PAV_SC0000663.1_G320.1.MK, PAV_SC0006916.1_G020.1.MK, PAV_SC0000740.1_G310.1.MK, PAV_SC0000793.1_G040.1.MK, PAV_SC0000793.1_G050.1.MK, PAV_SC0000793.1_G100.1.MK, PAV_SC0000091.1_G470.1.MK, PAV_SC0000093.1_G480.1.MK, PAV_SC0000832.1_G430.1.BR, PAV_SC0009913.1_G010.1.BR, PAV_SC0000099.1_G540.1.MK, PAV_SC0000893.1_G1160.1.MK, PAV_SC0001003.1_G250.1.MK, PAV_SC0001109.1_G060.1.MK, FRO1, PAV_SC0001218.1_G160.1.MK, PAV_SC0001248.1_G220.1.MK, PAV_SC0001405.1_G1700.1.MK, PAV_SC0001608.1_G010.1.MK, PAV_SC0000260.1_G610.1.MK, PAV_SC0001801.1_G690.1.MK, CI51, PAV_SC0001877.1_G560.1.MK, NDC1, PAV_SC0002009.1_G370.1.MK, EMB1467, PAV_SC0002181.1_G080.1.MK, PAV_SC0000383.1_G400.1.MK, PAV_SC0002208.1_G890.1.MK, PAV_SC0002233.1_G270.1.MK, PAV_SC0002271.1_G340.1.MK, PAV_SC0002286.1_G010.1.MK, PAV_SC0002318.1_G540.1.MK, PAV_SC0002360.1_G600.1.MK, PAV_SC0002445.1_G050.1.MK, PAV_SC0000532.1_G100.1.MK, PAV_SC0000546.1_G530.1.MK, PAV_SC0003326.1_G070.1.MK, NDB3, PAV_SC0005949.1_G010.1.MK, PAV_SC0004290.1_G080.1.MK, PAV_SC0001084.1_G150.1.MK, PAV_SC0001267.1_G090.1.MK, PAV_SC0000207.1_G1310.1.MK, PAV_SC0000207.1_G1330.1.MK, PAV_SC0000207.1_G1340.1.MK, PAV_SC0000858.1_G130.1.MK, PAV_SC0001309.1_G420.1.MK, PAV_SC0000216.1_G1190.1.MK
